Threonine and Lysine Metabolism in Lactobacillus silagei JCM 19001 IWT126
Subsystem of EMBL GEMs Lactobacillus silagei JCM 19001 IWT126, a genome-scale metabolic model of Lactobacillus silagei JCM 19001 IWT126. It holds 12 reactions and 14 genes.
The model file names no subsystems; reactions are grouped by the subsystem or pathway that their identifiers have in BiGG, VMH, KEGG or MetaCyc, so a group may be only a fragment of its pathway.

reaction | equation | compartment | EC | gene rule | PMID
ASPK: Aspartate kinase | L-Aspartate + ATP ⇌ 4-Phospho-L-aspartate + ADP | cytosol | 2.7.2.4 | WP_089135950.1 | -
ATHRDHr: L-allo-threonine dehydrogenase | L-Allo-threonine + Nicotinamide adenine dinucleotide phosphate ⇌ L-2-Amino-3-oxobutanoate + H+ + Nicotinamide adenine dinucleotide phosphate - reduced | cytosol | 1.1.1.381 | WP_089137066.1 | -
HSDy: Homoserine dehydrogenase (NADPH) | L-Homoserine + Nicotinamide adenine dinucleotide phosphate ⇌ L-Aspartate 4-semialdehyde + H+ + Nicotinamide adenine dinucleotide phosphate - reduced | cytosol | 1.1.1.3 | WP_054656400.1 | -
DHDPS: Dihydrodipicolinate synthase | L-Aspartate 4-semialdehyde + Pyruvate → 2,3-Dihydrodipicolinate + H+ + 2 H2O | cytosol | - | WP_089135953.1 | -
DHDPRy: Dihydrodipicolinate reductase (NADPH) | 2,3-Dihydrodipicolinate + H+ + Nicotinamide adenine dinucleotide phosphate - reduced → Nicotinamide adenine dinucleotide phosphate + 2,3,4,5-Tetrahydrodipicolinate | cytosol | 1.3.1.26 | WP_089135954.1 | -
THDPS: Tetrahydrodipicolinate succinylase | H2O + Succinyl-CoA + 2,3,4,5-Tetrahydrodipicolinate → Coenzyme A + N-Succinyl-2-L-amino-6-oxoheptanedioate | cytosol | 2.3.1.117 | - | -
SDPTA: Succinyldiaminopimelate transaminase | 2-Oxoglutarate + N-Succinyl-LL-2,6-diaminoheptanedioate ⇌ L-Glutamate + N-Succinyl-2-L-amino-6-oxoheptanedioate | cytosol | 2.6.1.17 | WP_054654595.1 | -
HSK: Homoserine kinase | ATP + L-Homoserine → ADP + H+ + O-Phospho-L-homoserine | cytosol | 2.7.1.39 | WP_054654190.1 | -
THRS: Threonine synthase | H2O + O-Phospho-L-homoserine → Phosphate + L-Threonine | cytosol | 4.2.3.1 | WP_089136759.1 | -
SDPDS: Succinyl-diaminopimelate desuccinylase | H2O + N-Succinyl-LL-2,6-diaminoheptanedioate → LL-2,6-Diaminoheptanedioate + Succinate | cytosol | 3.5.1.18 | WP_054654380.1 or WP_054654446.1 or WP_089136357.1 or WP_089136748.1 | -
DAPE: Diaminopimelate epimerase | LL-2,6-Diaminoheptanedioate ⇌ Meso-2,6-Diaminoheptanedioate | cytosol | 5.1.1.7 | WP_089135949.1 | -
DAPDC: Diaminopimelate decarboxylase | Meso-2,6-Diaminoheptanedioate + H+ → CO2 + L-Lysine | cytosol | 4.1.1.20 | WP_054653576.1 | -